Vitamin B6 metabolism in Schaalia meyeri
Subsystem of 52773.3 (emmamglass/PATHGENN), a genome-scale metabolic model of Schaalia meyeri. It holds 5 reactions and 4 genes.
The model file names no subsystems; reactions are grouped by the subsystem or pathway that their identifiers have in BiGG, VMH, KEGG or MetaCyc, so a group may be only a fragment of its pathway.
Gene identifiers with a prefix, such as slx:SLAV_09615, appear to be sequence matches in KEGG and can belong to other species.

1. PYRIDOXINE-4-DEHYDROGENASE-RXN, EC 1.1.1.65
   Pyridoxol + NADP ⇌ Pyridoxal + NADPH + H+  (cytosol)
   Genes: slx:SLAV_09615

2. NAD-dependent threonine 4-phosphate dehydrogenase, EC 1.1.1.262
   4-(Phosphonooxy)-threonine + NAD ⇌ 2-Amino-3-oxo-4-phosphonooxybutyrate + NADH + H+  (cytosol)
   Genes: rhj:HZY79_12550

3. rxn05116
   H+ + 2-Amino-3-oxo-4-phosphonooxybutyrate → 3-Amino-2-oxopropyl phosphate + CO2  (cytosol)
   Genes: rhj:HZY79_12550

4. O-Phospho-4-hydroxy-L-threonine phospho-lyase (adding water), EC 4.2.3.1
   H2O + 4-(Phosphonooxy)-threonine → 4-Hydroxy-L-threonine + Phosphate  (cytosol)
   Genes: amy:ADJ76_06690

5. O-Phospho-4-hydroxy-L-threonine:2-oxoglutarate aminotransferase, EC 2.6.1.52
   4-(Phosphonooxy)-threonine + 2-Oxoglutarate ⇌ 2-Oxo-3-hydroxy-4-phosphobutanoate + L-Glutamate  (cytosol)
   Genes: amy:ADJ76_00215

Genes: slx:SLAV_09615, rhj:HZY79_12550, amy:ADJ76_06690, amy:ADJ76_00215